Pyridoxal 5'-phosphate salvage in Crenobacter luteus

Class: Cofactor metabolism. Proteins placed by automatic annotation (unreviewed entries).

Sub-pathway: pyridoxal 5'-phosphate from pyridoxine 5'-phosphate
Step 1 of 1: pyridoxal 5'-phosphate synthase (EC 1.4.3.5). Genes: pdxH (AVW16_06165, A0A165FX20)
  pyridoxine 5'-phosphate + O2 = pyridoxal 5'-phosphate + H2O2 [RHEA:15149]
  pyridoxamine 5'-phosphate + O2 + H2O = pyridoxal 5'-phosphate + H2O2 + NH4(+) [RHEA:15817]
